KBase model GCF_000762265.1: Citrate cycle (TCA cycle)
Organism: Methanobacterium formicicum
4 reactions and 9 genes.
The model file names no subsystems; reactions are grouped by the subsystem or pathway that their identifiers have in BiGG, VMH, KEGG or MetaCyc, so a group may be only a fragment of its pathway.

reaction | equation | compartment | EC | gene rule | PMID
rxn00248_c0: (S)-malate:NAD+ oxidoreductase | NAD + L-Malate <=> NADH + Oxaloacetate + H+ | cytosol | 1.1.1.299, 1.1.1.37 | BRM9_RS03220 | -
rxn00256_c0: acetyl-CoA:oxaloacetate C-acetyltransferase (thioester-hydrolysing) | H2O + Acetyl-CoA + Oxaloacetate => CoA + H+ + Citrate | cytosol | 2.3.3.1, 2.3.3.16, 2.3.3.3 | BRM9_RS03950 and BRM9_RS04180 | -
rxn00285_c0: Succinate:CoA ligase (ADP-forming) | ATP + CoA + Succinate <=> ADP + Phosphate + Succinyl-CoA | cytosol | 6.2.1.5 | sucC and sucD | -
rxn00799_c0: (S)-malate hydro-lyase (fumarate-forming) | L-Malate <=> H2O + Fumarate | cytosol | 4.2.1.2 | BRM9_RS02220 and BRM9_RS04175 and BRM9_RS03900 and BRM9_RS04525 | -